Organism: Homo sapiens
Category: Metabolic

Description:
(6E)-Dodeca-2,6-dienedioylcarnitine is an acylcarnitine. The general role of acylcarnitines is to transport acyl-groups, organic acids and fatty acids, from the cytoplasm into the mitochondria so that they can be broken down to produce energy. As part of this process, (6E)-dodeca-2,6-dienedioic acid is first transported into the cell via the long-chain fatty acid transport protein 1 (FATP1). Once inside the cell it undergoes a reaction to form an acyl-CoA derivative called (6E)-dodeca-2,6-dienedioyl-CoA. This reaction is facilitated by the long-chain fatty-acid CoA ligase 1 protein, which adds a CoA moiety to appropriate acyl groups. Many acyl-CoA groups will then further react with other zwitterionic compounds such as carnitine (to form acylcarnitines) and amino acids (to form acyl amides). The carnitine needed to form acylcarnitines inside the cell is transported into the cell by the organic cation/carnitine transporter 2. In forming an acylcarnitine derivative, (6E)-dodeca-2,6-dienedioyl-CoA reacts with L-carnitine to form (6E)-dodeca-2,6-dienedioylcarnitine. This reaction is catalyzed by carnitine O-palmitoyltransferase. This enzyme resides in the mitochondrial outer membrane. While this reaction takes place, the (6E)-dodeca-2,6-dienedioylcarnitine is moved into the mitochondrial intermembrane space. Following the reaction, the newly synthesized acylcarnitine is transported into the mitochondrial matrix by a mitochondrial carnitine/acylcarnitine carrier protein found in the mitochondrial inner membrane. Once in the matrix, (6E)-dodeca-2,6-dienedioylcarnitine can react with the carnitine O-palmitoyltransferase 2 enzyme found in the mitochondrial inner membrane to once again form (6E)-dodeca-2,6-dienedioyl-CoA and L-carnitine. (6E)-Dodeca-2,6-dienedioyl-CoA then enters into the mitochondrial beta-oxidation pathway to form aceytl-CoA. Acetyl-CoA can go on to enter the TCA cycle, or it can react with L-carnitine to form L-acetylcarnitine in a reaction catalyzed by Carnitine O-acetyltransferase. This reaction can occur in both directions, and L-acetylcarnitine and CoA can react to form acetyl-CoA and L-carnitine in certain circumstances. Finally, acetyl-CoA in the cytosol can be catalyzed by acetyl-CoA carboxylase 1 to form malonyl-CoA, which inhibits the action of carnitine O-palmitoyltransferase 1, thereby preventing (6E)-dodeca-2,6-dienedioylcarnitine from forming and thereby preventing it from being transported into the mitochondria.

Proteins:
Carnitine O-palmitoyltransferase 1, liver isoform (CPT1A, P50416); Long-chain fatty acid transport protein 1 (SLC27A1, Q6PCB7); Mitochondrial carnitine/acylcarnitine carrier protein (SLC25A20, O43772); Long-chain-fatty-acid--CoA ligase 1 (ACSL1, P33121); Acetyl-CoA carboxylase 1 (ACACA, Q13085); Malonyl-CoA decarboxylase, mitochondrial (MLYCD, O95822); Carnitine O-palmitoyltransferase 2, mitochondrial (CPT2, P23786); Carnitine O-acetyltransferase (CRAT, P43155); Transporter

Genes in the diagram:
SLC22A5

Compounds and other labels in the diagram:
Acetyl-CoA; Adenosine monophosphate; Adenosine triphosphate; Biotin; Carbon dioxide; Coenzyme A; Fatty Acids; L-Acetylcarnitine; L-Carnitine; Magnesium; Malonyl-CoA; Manganese; Pyrophosphate

Reactions among these elements:
1. Malonyl-CoA => Acetyl-CoA + Carbon dioxide; catalyst: Malonyl-CoA decarboxylase, mitochondrial (MLYCD)
2. Acetyl-CoA + L-Carnitine <=> L-Acetylcarnitine + Coenzyme A; catalyst: Carnitine O-acetyltransferase (CRAT)
3. L-Acetylcarnitine + L-Carnitine => Acetyl-CoA + Coenzyme A; catalyst: Carnitine O-acetyltransferase (CRAT)
4. Acetyl-CoA => Malonyl-CoA; catalyst: Acetyl-CoA carboxylase 1 (ACACA)

References:
PMID 1607358, PMID 8584017, PMID 14702039, PMID 12189492, PMID 7892212

Pathway: Acylcarnitine (6E)-Dodeca-2,6-dienedioylcarnitine (SMP0124056, PW125512)